MapMan bin: RNA processing > pre-mRNA splicing > U2-type-intron-specific major spliceosome > U4/U6 small nuclear ribonucleoprotein particle (snRNP) > protein factor (NHP2L1/SNU13)
Species: Davidia involucrata
Database: MapMan bin assignment (PLAZA 5.0)
Identifier: 16.2.1.3.4
Parent bin: RNA processing > pre-mRNA splicing > U2-type-intron-specific major spliceosome > U4/U6 small nuclear ribonucleoprotein particle (snRNP)

Genes assigned to this bin (5):
Dinv35544 Dinv36532 Dinv36843 Dinv37118 Dinv38618
